UDP-alpha-D-glucuronate biosynthesis in Tsuneonella suprasediminis

Class: Nucleotide-sugar biosynthesis. Proteins placed by automatic annotation (unreviewed entries).

Sub-pathway: UDP-alpha-D-glucuronate from UDP-alpha-D-glucose
Step 1 of 1: UDP-glucose 6-dehydrogenase (EC 1.1.1.22). Genes: D6858_14645 (A0A419QYF8)
  UDP-alpha-D-glucose + 2 NAD(+) + H2O = UDP-alpha-D-glucuronate + 2 NADH + 3 H(+) [RHEA:23596]
